PTCH2
Organism: Pan troglodytes

Ligands in cell-cell communication lists:
1. DHH: listed by ConnectomeDB2025; inferred from the human pair; PMID 9811851
2. IHH: listed by ConnectomeDB2025; inferred from the human pair; PMID 9811851
3. SHH: listed by ConnectomeDB2025; inferred from the human pair; PMID 9811851